A KEGG organism pathway
Organism: Tyto alba (Barn owl) (Eukaryotes > Animals > Birds > Strigiformes)
Projected from a reference pathway through KEGG orthologs, so not all of it need apply to this organism.

[Reactions]
Phenylpyruvate <=> L-Phenylalanine. L-Phenylalanine + 2-Oxoglutarate <=> Phenylpyruvate + L-Glutamate (R00694, EC 2.6.1.1, 2.6.1.5). Catalysed by tyrosine aminotransferase: TAT (104367955); aspartate aminotransferase, cytoplasmic: GOT1 (104365539); aspartate aminotransferase, mitochondrial: GOT2 (104362902).
3-(4-Hydroxyphenyl)pyruvate <=> L-Tyrosine. L-Tyrosine + 2-Oxoglutarate <=> 3-(4-Hydroxyphenyl)pyruvate + L-Glutamate (R00734, EC 2.6.1.1, 2.6.1.5). Catalysed by tyrosine aminotransferase: TAT; aspartate aminotransferase, cytoplasmic: GOT1; aspartate aminotransferase, mitochondrial: GOT2.
L-Phenylalanine => Phenylpyruvate. L-Phenylalanine + H2O + Oxygen <=> Phenylpyruvate + Ammonia + Hydrogen peroxide (R00689, EC 1.4.3.2). Catalysed by L-amino-acid oxidase: IL4I1 (104364431).
L-Phenylalanine => L-Tyrosine. Tetrahydrobiopterin + L-Phenylalanine + Oxygen <=> Dihydrobiopterin + L-Tyrosine + H2O (R01795, EC 1.14.16.1). Catalysed by phenylalanine-4-hydroxylase: 104367747.
L-Tyrosine => 3-(4-Hydroxyphenyl)pyruvate. L-Tyrosine + H2O + Oxygen <=> 3-(4-Hydroxyphenyl)pyruvate + Ammonia + Hydrogen peroxide (R00729, EC 1.4.3.2). Catalysed by L-amino-acid oxidase: IL4I1.

This pathway is Phenylalanine, tyrosine and tryptophan biosynthesis - Tyto alba (Barn owl).
KEGG pathway tala00400
Class: Metabolism > Amino acid metabolism
